Primary focal segmental glomerulosclerosis (FSGS)
Bos taurus pathway, WikiPathways WP2572
This pathway was inferred from Homo sapiens pathway WP2572.gpml (WP2572_r138682) with a 96.0% conversion rate.
Classified as: focal segmental glomerulosclerosis; kidney failure pathway; glomerular capillary endothelial cell; glomerular visceral epithelial cell

Primary or idiopathic focal segmental glomerulosclerosis (FSGS) is a cause of nephrotic syndrome in children and adolescents.  It is also an important cause of end stage renal disease in adults. FSGS is mainly associated with foot process effacement, proliferation of mesangial, endothelial and epithelial cells in the early stages followed by collapse of glomerular capillaries leading to scarring. It may lead to dramatic manifestations such as proteinuria, hypoaluminemia, and hypertension. Also, there are many inheritable genetic abnormalities that can cause podocyte damage of FSGS caused by mutations in proteins that are important for podocyte function. The genes include CD2AP, MYO1E, WNT1, and LAMB2.
On the far left, the diagram illustrates molecular interactions between a normal podocyte and matrix interactions. ACTN4 and SYNPO and DAG1 interacting with AGRN associate with the actin cytoskeleton; these actin associated proteins might play a role in maintaining podocyte and GBM architecture. DAG1 binds to UTRN, which in turn binds an actin filament, thus completing the link between the actin-based cytoskeleton and the extracellular matrix. Podocyte foot processes are anchored to the glomerular basement membrane (GBM) via ITGB1 and ITGA3 integrin complex and DAG1-UTRN complex. Transmembrane proteins such as LAMA5 and CD151 bind to ITGB1 and ITGA3, respectively. The intracellular integrins combine with cytoskeletal via intermediates which include TLN1, VCL, and PAX complex and the ILK, PARVA, and LIMS1 complex. (Guanghua Hu et. al 2013 - Biomedicine and Aging Pathology vol 3)
Upon primary podocyte injury, there are multiple pathways involved in podocyte injury. "Sustaining NPHS1 and phosphorylation might contribute to both anti-apoptotic signaling and actin polymerization. The CD80 pathway may be targeted by TLR4 or blocking the binding of B7-1 to slit diaphragm structure proteins such as KIRREL2/3. PLAUR could be inhibited by interfering with binding of PLAUR and ITGAV/B3 integrin, inhibiting ITGB3 integrin activation, or inhibiting binding of ITGAV/B3 integrin to VTN. The notch pathway can be targeted by interfering with its upstream activation by blocking the TGF-β1 effect, inhibiting γ-secretase, which is required for proteolytic receptor activation, or interfering with target gene transcription." (Reiser J. et al 2010 - Kidney Int vol 77) Post podocyte development, increased activation of NOTCH1 and WNT/CTNNB1 activities contribute to glomerulosclerosis. Expression of JAG1 on the ligand-expressing cell induces proteolytic cleavage of the Notch receptor on the signal-receiving cell, releasing the NOTCH1. DKK1 inhibits WNT1 binding to LRP5/6. By inhibiting the destruction of CTNNB1, CTNNB1 is stablilized. "The CTSL pathway could be targeted by specifically inhibiting CTSL expression or activity, shifting the equilibrium of SYNPO toward the phosphorylated form by inhibiting calcineurin-mediated dephosphorylation or enhancing PKA or CAMK2B-mediated phosphorylation, protecting SYNPO and DNM1 by compounds that bind to the CTSL cleavage site, or delivering cleavage-resistant SYNPO and DNM1 mutants." (Reiser J. et al 2010 - Kidney Int vol 77)
The destruction of podocyte's cytoskeleton architecture leads to lose of normal podocyte epitopes such as VIM, SYNPO, and WT1, and lose of cyclin-dependent kinase inhibitors CDKN1C and CDKN1B. Also, podocytes acquire proliferation of CDKN1A. This leads to podocytopenia which have been shown to cause primary FSGS and then followed by end-stage renal disease (ESRD). FSGS is also induced by microRNA-193a and its downregulation of WT1, destroying podocyte foot processes.
There is insufficient evidence that segmental glomerular lesions can be caused by other drugs or toxins, apart from some used experimentally such as doxorubicin and puromycin aminonucleoside. 
Treatments such as steroids, high-dose cyclosporine, ritxuximab can reduce proteinuria based on their immunosuppressive properties and through stabilization of the podocyte actin cytoskeleton. 

Proteins on this pathway have targeted assays available via the CPTAC Assay Portal.

How the pathway is wired (the order is not curated; it follows the arrows of the diagram):
1. MYO1E is linked to NPHS1
2. MICRORNA 193A [nucleus] -| WT1
3. (CD2AP, FAT1, PODXL, NPHS1, WT1) -> STABILIZES PODOCYTE CYTOSKELETON
4. MYH9 is linked to LMX1B
5. TT catalyses TT
6. DKK1 -> DESTRUCTION OF PODOCYTE ARCHITECTURE
7. DKK1 -| WNT1
8. DESTRUCTION OF PODOCYTE ARCHITECTURE -> SYNPO
9. CsA -| SYNPO
10. (VCL, PTK2, SYNPO, ACTN4, LIMS1, TLN1, ILK, DAG1, PARVA, UTRN) -> PRIMARY INJURY
11. PRIMARY INJURY -> (TLR4, IRF6, RITUXIMAB, MYCOPHENOLATE MOFETIL, CD80)
12. (PTPRO, KRT8, CDKN1B, CR1, PAX2, PODXL, CDKN1C, MME, VIM, CDKN1A, PCNA, MKI67, CDH2, CLDN1, WT1, SYNPO) -> PODOCYTOPENIA
13. PODOCYTOPENIA -> PRIMARY FSGS
14. PRIMARY FSGS -> End stage renal disease
15. ANTICLA4 -> CD80
16. RITUXIMAB -> (TLR4, IRF6, RITUXIMAB, MYCOPHENOLATE MOFETIL, CD80)
17. NCK1 -> P13K
18. NCK1 -> ACTIN
19. P13K -> AKT1
20. AKT1 => APOPTOSIS
21. MYCOPHENOLATE MOFETIL -> CD80
22. FYN -> NPHS1
23. NOTCH1 -> CTNNB1 (dashed line)
24. CTNNB1 -> NOTCH1 (dashed line)
25. CALCIUM -> CALCINEURIN
26. CALCIUM -> CALCIUM

Also drawn, without a connecting line: (COL4A5, COL4A3, COL4A4); NPHS1; NPHS2; PLCE1; CD2AP; ACTN4; TRPC6; FORMIN INF2; INF2; MYO1E; LMX1B; SCARB2; CD151; PODXL; ITGB4; LAMB2; FAT1; MT-TL1; WT1; SMARCAL1; MYH9; PCNA [nucleus]; IRF6; 14-3-3; CTSL; MKI67 [nucleus]; CAMK2B; VIM; LRP5; LRP6; TLR4; NOTCH1; PTPRO; CDKN1A; MME; PAX2; SYNPO [extracellular region]; CR1; KRT8; CDH2; CLDN1; UTRN [extracellular region]; PLCG1; VCL [extracellular region]; LIMS1 [extracellular region]; CDKN1C; ILK [extracellular region]; CDKN1B; TLN1 [extracellular region]; ITGAV; DAG1 [extracellular region]; ITGB3; TGFB1; ITGA3; VTN

Members (71): ITGAV, TLR4, CAMK2B, AKT1, DNM1, KIRREL3, ITGB3, VCL, JAG1, KIRREL2, NCK1, CD151, CTSL, PTPRO, LAMA5, DKK1, FYN, PLAUR, PTK2, IRF6, VTN, 14-3-3, SYNPO, TGFB1, AGRN, CD2AP, KRT8, NPHS2, LAMB2, NPHS1, PLCG1, CDKN1B, PAX2, PODXL, LMX1B, MYO1E, SCARB2, FAT1, ITGB4, COL4A5, CDKN1C, MME, VIM, CDKN1A, PLCE1, ACTN4, MYH9, SMARCAL1, WT1, INF2, TRPC6, PCNA, MKI67, CDH2, CLDN1, COL4A3, COL4A4, LIMS1, CD80, NOTCH1, CTNNB1, LRP6, LRP5, TLN1, ILK, ITGB1, ITGA3, DAG1, PARVA, UTRN, WNT1

Compounds: CsA, RITUXIMAB, MYCOPHENOLATE MOFETIL

Diagram labels: Podocyte-associated genetic glomerular diseases; Legend; TRANSMISSION; CHROMOSOME; PROTEIN; GENE; TYPE; TT: Therapeutic target increase; 19Q13.1; Autosomal recessive; TT: Therapeutic target decrease; 1Q25-Q31; 10Q23; 6P12.3; Autosomal dominant / Autosomal recessive; 19Q13; Autosomal dominant; 11Q21-22; 14Q; 15Q21-Q22; 9Q33.3; 4Q21.1; 11P15.5; 17Q25; 3P21; NUCLEUS; Maternal; PODOCYTE; 11P13; 2Q35; Complex; 22Q12.3; GLOMERULAR BASEMENT MEMBRANE; F-ACTIN; PKA; NORMAL PODOCYTE; Y-SECRETASE; NORMAL EPITOPES; Proteins involved in podocyte cytoskeleton; SLIT DIAPHRAGM DISRUPTION; PAX
Notes on components:
- CDH2: "CADHERIN" originally
References:
- Howie AJ (2011) Problems with 'focal segmental glomerulosclerosis'. Pediatr Nephrol. PMID 21125407
- Reiser J et al. (2010) Toward the development of podocyte-specific drugs. Kidney Int. PMID 20130528
- Gebeshuber CA et al. (2013) Focal segmental glomerulosclerosis is induced by microRNA-193a and its downregulation of WT1. Nat Med. PMID 23502960
- Meyrier A (2011) Focal and segmental glomerulosclerosis: multiple pathways are involved. Semin Nephrol. PMID 21839365
- Canaud G et al. (2010) Therapeutic approach to focal and segmental glomerulosclerosis recurrence in kidney transplant recipients. Transplant Rev (Orlando). PMID 20537521
- Hu, G et al. (2013) Mechanism of podocyte detachment: Targeting transmembrane molecules between podocytes and glomerular basement membrane Biomedicine & Aging Pathology. DOI doi.org/10.1016/j.biomag.2013.01.007
- Kato H et al. (2012) Repair problems in podocytes: Wnt, Notch, and glomerulosclerosis. Semin Nephrol. PMID 22958489
- Rood IM et al. (2012) Genetic causes of focal segmental glomerulosclerosis: implications for clinical practice. Nephrol Dial Transplant. PMID 22334613